A KEGG organism pathway
Organism: Flagellimonas oceani (Prokaryotes > Bacteria > Bacteroidota > Flagellimonas)
The steps and any description are KEGG's general ones. This genome's genes are matched to them by orthology.

[Reaction sequence 1 (genes listed for only part of it)]
Step 1: L-Glutamate => N-Acetyl-L-glutamate. Reaction R00259. No gene is listed for this step.
Step 2: N-Acetyl-L-glutamate => N-Acetyl-L-glutamate 5-phosphate. ATP + N-Acetyl-L-glutamate <=> ADP + N-Acetyl-L-glutamate 5-phosphate (R02649, EC 2.7.2.8). Catalysed by acetylglutamate kinase: argB (GVT53_15075).
Step 3: N-Acetyl-L-glutamate 5-phosphate => N-Acetyl-L-glutamate 5-semialdehyde. N-Acetyl-L-glutamate 5-semialdehyde + Orthophosphate + NADP+ <=> N-Acetyl-L-glutamate 5-phosphate + NADPH + H+ (R03443, EC 1.2.1.38). Catalysed by N-acetyl-gamma-glutamyl-phosphate reductase: GVT53_15055.
Step 4: N-Acetyl-L-glutamate 5-semialdehyde => N-Acetylornithine. N-Acetylornithine + 2-Oxoglutarate <=> N-Acetyl-L-glutamate 5-semialdehyde + L-Glutamate (R02283, EC 2.6.1.11). Catalysed by acetylornithine/N-succinyldiaminopimelate aminotransferase: GVT53_11085, GVT53_15065.
Step 5: N-Acetylornithine + Carbamoyl phosphate => N-Acetyl-L-citrulline. Reaction R07245. No gene is listed for this step.
Step 6: N-Acetyl-L-citrulline => L-Citrulline. N-Acetyl-L-citrulline + H2O <=> Acetate + L-Citrulline (R09107, EC 3.5.1.16). Catalysed by acetylornithine deacetylase: GVT53_15080.
Step 7: L-Citrulline + L-Aspartate => N-(L-Arginino)succinate. ATP + L-Citrulline + L-Aspartate <=> AMP + Diphosphate + N-(L-Arginino)succinate (R01954, EC 6.3.4.5). Catalysed by argininosuccinate synthase: GVT53_15050.
Step 8: N-(L-Arginino)succinate => L-Arginine + Fumarate. N-(L-Arginino)succinate <=> Fumarate + L-Arginine (R01086, EC 4.3.2.1). Catalysed by argininosuccinate lyase: argH (GVT53_15085).

[Reaction sequence 2 (genes listed for only part of it)]
Step 1: Ammonia => L-Glutamine. ATP + L-Glutamate + Ammonia <=> ADP + Orthophosphate + L-Glutamine (R00253, EC 6.3.1.2). Catalysed by glutamine synthetase: GVT53_11850, GVT53_11855.
Step 2: L-Glutamine => Carbamoyl phosphate. 2 ATP + L-Glutamine + HCO3- + H2O <=> 2 ADP + Orthophosphate + L-Glutamate + Carbamoyl phosphate (R00575, EC 6.3.5.5). Catalysed by carbamoyl-phosphate synthase large subunit: carB (GVT53_09270); carbamoyl-phosphate synthase small subunit: carA (GVT53_13450).
Step 3: Carbamoyl phosphate => L-Citrulline. Reaction R01398. No gene is listed for this step.
Step 4: L-Citrulline => N-(L-Arginino)succinate. Reaction R01954 (GVT53_15050), as in step 7 of reaction sequence 1.
Step 5: N-(L-Arginino)succinate => L-Arginine. Reaction R01086 (argH), as in step 8 of reaction sequence 1.
Step 6: L-Arginine => CO2 + Ammonia. Reaction R13308. No gene is listed for this step.

[Further reactions]
N-Acetylornithine => L-Ornithine. N-Acetylornithine + H2O <=> Acetate + L-Ornithine (R00669, EC 3.5.1.16). Catalysed by acetylornithine deacetylase: GVT53_15080.
L-Glutamate <=> Ammonia. L-Glutamate + NADP+ + H2O <=> 2-Oxoglutarate + Ammonia + NADPH + H+ (R00248, EC 1.4.1.4). Catalysed by glutamate dehydrogenase (NADP+): gdhA (GVT53_16005).
L-Glutamine => Ammonia. L-Glutamine + H2O <=> L-Glutamate + Ammonia (R00256, EC 6.3.5.5). Catalysed by carbamoyl-phosphate synthase large subunit: carB; carbamoyl-phosphate synthase small subunit: carA.
2-Oxoglutarate => L-Glutamate. L-Aspartate + 2-Oxoglutarate <=> Oxaloacetate + L-Glutamate (R00355, EC 2.6.1.1). Catalysed by aspartate aminotransferase: GVT53_01090, GVT53_01385.

This pathway is Arginine biosynthesis - Flagellimonas oceani.
KEGG pathway mut00220
Class: Metabolism > Amino acid metabolism
